# beta-Alanine metabolism - Agathobacter rectalis ATCC 33656
KEGG pathway ere00410
Organism: Agathobacter rectalis ATCC 33656 (Prokaryotes > Bacteria > Clostridia > Agathobacter)
The steps and any description are KEGG's general ones. This genome's genes are matched to them by orthology.
Class: Metabolism > Metabolism of other amino acids

## Reactions
* Propanoyl-CoA <=> Propenoyl-CoA. Electron-transferring flavoprotein + Propanoyl-CoA <=> Reduced electron-transferring flavoprotein + Propenoyl-CoA (R04432, EC 1.3.8.1). Catalysed by butyryl-CoA dehydrogenase: EUBREC_0735.
* beta-Alanine => Pantothenate. ATP + (R)-Pantoate + beta-Alanine <=> AMP + Diphosphate + Pantothenate (R02473, EC 6.3.2.1). Catalysed by pantoate--beta-alanine ligase: EUBREC_2500.
* L-Aspartate => beta-Alanine. L-Aspartate <=> beta-Alanine + CO2 (R00489, EC 4.1.1.11). Catalysed by aspartate 1-decarboxylase: EUBREC_2499.
